Organism: Coprinopsis cinerea okayama7#130. Proteins placed by automatic annotation (unreviewed entries).

Sub-pathway: acetoacetyl-CoA from succinyl-CoA
Step 1 of 1: 3-oxoacid CoA-transferase (EC 2.8.3.5). Genes: CC1G_03871 (A8NH15)
  a 3-oxo acid + succinyl-CoA = a 3-oxoacyl-CoA + succinate [RHEA:24564]

Pathway: succinyl-CoA degradation (ketone metabolism) in Coprinopsis cinerea okayama7#130.
